Alpha-glycerophosphate cycle in Eumeta japonica

Class: Phospholipid metabolism. Proteins placed by automatic annotation (unreviewed entries).

Member: glycerol-3-phosphate dehydrogenase (NAD(+)) (EC 1.1.1.8). Genes: Gpdh1 (EVAR_35420_1, A0A4C1X6R7)
  sn-glycerol 3-phosphate + NAD(+) = dihydroxyacetone phosphate + NADH + H(+) [RHEA:11092]
